# External stimuli response > pathogen > defense mechanisms > systemic acquired resistance (SAR) > pipecolic acid metabolism

Organism: Carica papaya
Source: MapMan bin assignment (PLAZA 5.0)

External stimuli response > pathogen > defense mechanisms > systemic acquired resistance (SAR) > pipecolic acid metabolism > cyclodeaminase (SARD4) (1):
Cpa.g.sc107.122

External stimuli response > pathogen > defense mechanisms > systemic acquired resistance (SAR) > pipecolic acid metabolism > pipecolate N-hydroxylase (FMO1) (1):
Cpa.g.sc82.77

External stimuli response > pathogen > defense mechanisms > systemic acquired resistance (SAR) > pipecolic acid metabolism > pipecolate oxidase (SOX) (1):
- Cpa.g.sc23.31

Identifier: 26.9.3.1.5
Parent bin: External stimuli response > pathogen > defense mechanisms > systemic acquired resistance (SAR)
Child terms with annotated genes: External stimuli response > pathogen > defense mechanisms > systemic acquired resistance (SAR) > pipecolic acid metabolism > cyclodeaminase (SARD4) (1); External stimuli response > pathogen > defense mechanisms > systemic acquired resistance (SAR) > pipecolic acid metabolism > pipecolate N-hydroxylase (FMO1) (1); External stimuli response > pathogen > defense mechanisms > systemic acquired resistance (SAR) > pipecolic acid metabolism > pipecolate oxidase (SOX) (1)
